Nitrate reduction (assimilation) in Aestuariibaculum marinum

Class: Nitrogen metabolism. Proteins placed by automatic annotation (unreviewed entries).

Other members. Genes: nirB (ICJ85_03115, A0A8J6U794)
